Organism: Brevibacillus laterosporus LMG 15441. Proteins placed by automatic annotation (unreviewed entries).

Sub-pathway: glycine from L-serine
Step 1 of 1: glycine hydroxymethyltransferase (EC 2.1.2.1). Genes: glyA (BRLA_c044450, A0A075RA07)
  (6R)-5,10-methylene-5,6,7,8-tetrahydrofolate + glycine + H2O = (6S)-5,6,7,8-tetrahydrofolate + L-serine [RHEA:15481]

Pathway: glycine biosynthesis (amino-acid biosynthesis) in Brevibacillus laterosporus LMG 15441.
